IMP biosynthesis via de novo pathway in Leptotrichia shahii

Class: Purine metabolism. Proteins placed by automatic annotation (unreviewed entries).

Sub-pathway: IMP from 5-formamido-1-(5-phospho-D-ribosyl)imidazole-4-carboxamide
Step 1 of 1: IMP cyclohydrolase (EC 3.5.4.10); phosphoribosylaminoimidazolecarboxamide formyltransferase (EC 2.1.2.3). Genes: purH (JCM16776_1298, A0A510JPQ4)
  IMP + H2O = 5-formamido-1-(5-phospho-D-ribosyl)imidazole-4-carboxamide [RHEA:18445]
  (6R)-10-formyltetrahydrofolate + 5-amino-1-(5-phospho-beta-D-ribosyl)imidazole-4-carboxamide = 5-formamido-1-(5-phospho-D-ribosyl)imidazole-4-carboxamide + (6S)-5,6,7,8-tetrahydrofolate [RHEA:22192]

Sub-pathway: N(1)-(5-phospho-D-ribosyl)glycinamide from 5-phospho-alpha-D-ribose 1-diphosphate
Step 1 of 2: amidophosphoribosyltransferase (EC 2.4.2.14). Genes: purF (JCM16776_1318, A0A510JPS3)
  5-phospho-beta-D-ribosylamine + L-glutamate + diphosphate = 5-phospho-alpha-D-ribose 1-diphosphate + L-glutamine + H2O [RHEA:14905]
Step 2 of 2: phosphoribosylamine--glycine ligase (EC 6.3.4.13). Genes: purD (JCM16776_1289, A0A510JNY8)
  5-phospho-beta-D-ribosylamine + glycine + ATP = N(1)-(5-phospho-beta-D-ribosyl)glycinamide + ADP + phosphate + H(+) [RHEA:17453]

Sub-pathway: N(2)-formyl-N(1)-(5-phospho-D-ribosyl)glycinamide from N(1)-(5-phospho-D-ribosyl)glycinamide (10-formyl THF route)
Step 1 of 1: phosphoribosylglycinamide formyltransferase 1 (EC 2.1.2.2). Genes: purN (JCM16776_1315, A0A510JPF8)
  N(1)-(5-phospho-beta-D-ribosyl)glycinamide + (6R)-10-formyltetrahydrofolate = N(2)-formyl-N(1)-(5-phospho-beta-D-ribosyl)glycinamide + (6S)-5,6,7,8-tetrahydrofolate + H(+) [RHEA:15053]

Sub-pathway: 5-amino-1-(5-phospho-D-ribosyl)imidazole from N(2)-formyl-N(1)-(5-phospho-D-ribosyl)glycinamide
Step 2 of 2: phosphoribosylformylglycinamidine cyclo-ligase (EC 6.3.3.1). Genes: purM (JCM16776_1316, A0A510JRP1)
  2-formamido-N(1)-(5-O-phospho-beta-D-ribosyl)acetamidine + ATP = 5-amino-1-(5-phospho-beta-D-ribosyl)imidazole + ADP + phosphate + H(+) [RHEA:23032]

Sub-pathway: 5-amino-1-(5-phospho-D-ribosyl)imidazole-4-carboxylate from 5-amino-1-(5-phospho-D-ribosyl)imidazole (N5-CAIR route)
Step 2 of 2: 5-(carboxyamino)imidazole ribonucleotide mutase (EC 5.4.99.18). Genes: purE (JCM16776_1320, A0A510JP20)
  5-carboxyamino-1-(5-phospho-D-ribosyl)imidazole + H(+) = 5-amino-1-(5-phospho-D-ribosyl)imidazole-4-carboxylate [RHEA:13193]

Sub-pathway: 5-amino-1-(5-phospho-D-ribosyl)imidazole-4-carboxamide from 5-amino-1-(5-phospho-D-ribosyl)imidazole-4-carboxylate
Step 1 of 2: phosphoribosylaminoimidazolesuccinocarboxamide synthase (EC 6.3.2.6). Genes: purC (JCM16776_1319, A0A510JP36)
  5-amino-1-(5-phospho-D-ribosyl)imidazole-4-carboxylate + L-aspartate + ATP = (2S)-2-[5-amino-1-(5-phospho-beta-D-ribosyl)imidazole-4-carboxamido]succinate + ADP + phosphate + 2 H(+) [RHEA:22628]
Step 2 of 2: adenylosuccinate lyase (EC 4.3.2.2). Genes: JCM16776_1476 (A0A510JPG6)
  N(6)-(1,2-dicarboxyethyl)-AMP = fumarate + AMP [RHEA:16853]
  (2S)-2-[5-amino-1-(5-phospho-beta-D-ribosyl)imidazole-4-carboxamido]succinate = 5-amino-1-(5-phospho-beta-D-ribosyl)imidazole-4-carboxamide + fumarate [RHEA:23920]
